# Solute transport > carrier-mediated transport > IT superfamily > phosphate transporter (PHO)

Organism: Triticum dicoccoides
Source: MapMan bin assignment (PLAZA 5.0)

Genes assigned to this bin (6):
LOC119318452, LOC119318455, LOC119324131, LOC119337488, TRIDC6BG066040, TRIDC7AG029710

Identifier: 24.2.7.4
Parent bin: Solute transport > carrier-mediated transport > IT superfamily
